MapMan bin: Protein homeostasis > ubiquitin-proteasome system > ubiquitin-fold protein conjugation > URM conjugation
Species: Fragaria vesca
Database: MapMan bin assignment (PLAZA 5.0)
Identifier: 19.2.2.7
Parent bin: Protein homeostasis > ubiquitin-proteasome system > ubiquitin-fold protein conjugation
Child terms with annotated genes: Protein homeostasis > ubiquitin-proteasome system > ubiquitin-fold protein conjugation > URM conjugation > ubiquitin-fold protein (URM1) (1)

Protein homeostasis > ubiquitin-proteasome system > ubiquitin-fold protein conjugation > URM conjugation > ubiquitin-fold protein (URM1) (1):
FvH4_1g27190
